One subsystem of AGORA2 Nesterenkonia massiliensis NP1, a genome-scale metabolic model of Nesterenkonia massiliensis NP1, version 2.01: 12 reactions and 12 genes.
Reactions are grouped by the subsystem they have in other AGORA2 strains.

- ATP + 5-Phospho-alpha-D-ribose 1-diphosphate → Diphosphate + 1-(5-Phosphoribosyl)-ATP in the cytoplasm. ATP phosphoribosyltransferase (EC 2.4.2.17), encoded by TX78_RS01340.
- H2O + 1-(5-Phosphoribosyl)-ATP → H+ + Diphosphate + 1-(5-Phosphoribosyl)-AMP in the cytoplasm. phosphoribosyl-ATP pyrophosphatase (EC 3.6.1.31), encoded by TX78_RS01330 and TX78_RS01345.
- H2O + 1-(5-Phosphoribosyl)-AMP → 1-(5-Phosphoribosyl)-5-[(5-phosphoribosylamino)methylideneamino]imidazole-4-carboxamide in the cytoplasm. phosphoribosyl-AMP cyclohydrolase (EC 3.5.4.19), encoded by TX78_RS01345 and TX78_RS01330.
- 1-(5-Phosphoribosyl)-5-[(5-phosphoribosylamino)methylideneamino]imidazole-4-carboxamide ⇌ 5-[(5-phospho-1-deoxyribulos-1-ylamino)methylideneamino]-1-(5-phosphoribosyl)imidazole-4-carboxamide in the cytoplasm. 1-(5-phosphoribosyl)-5-[(5-phosphoribosylamino)methylideneamino)imidazole-4-carboxamide isomerase (EC 5.3.1.16), encoded by TX78_RS01870.
- L-glutamine + 5-[(5-phospho-1-deoxyribulos-1-ylamino)methylideneamino]-1-(5-phosphoribosyl)imidazole-4-carboxamide → 5-Amino-1-(5-Phospho-D-ribosyl)imidazole-4-carboxamide + D-erythro-1-(Imidazol-4-yl)glycerol 3-phosphate + L-glutamate + H+ in the cytoplasm. Imidazole-glycerol-3-phosphate synthase (EC 2.4.2.-), encoded by unknown gene and TX78_RS01875.
- D-erythro-1-(Imidazol-4-yl)glycerol 3-phosphate → H2O + 3-(Imidazol-4-yl)-2-oxopropyl phosphate in the cytoplasm. imidazoleglycerol-phosphate dehydratase (EC 4.2.1.19), encoded by TX78_RS01880.
- 2-Oxoglutarate + L-Histidinol phosphate ⇌ L-glutamate + 3-(Imidazol-4-yl)-2-oxopropyl phosphate in the cytoplasm. Histidinol-phosphate aminotransferase (EC 2.6.1.9), encoded by TX78_RS01885 and TX78_RS02870.
- H2O + L-Histidinol phosphate → L-Histidinol + phosphate in the cytoplasm. histidinol-phosphatase (EC 3.1.3.15), encoded by TX78_RS02240.
- L-Histidinol + NAD+ ⇌ H+ + L-Histidinal + NADH in the cytoplasm. L-histidinol:NAD+ oxidoreductase, encoded by TX78_RS03160.
- H2O + L-Histidinal + NAD+ → 2 H+ + L-histidine + NADH in the cytoplasm. L-histidinal:NAD+ oxidoreductase, encoded by TX78_RS03160.
- H2O + imidazole-4-acetaldehyde + NAD+ → 2 H+ + imidazol-4-ylacetate + NADH in the cytoplasm. Imidazole Acetaldeyde Dehydrogenase (EC 1.2.1.3), encoded by TX78_RS06725.
- H2O + Indole-3-acetamide → indole-3-acetate + Ammonium in the cytoplasm. iad[c] amidohydrolase (EC 3.5.1.4), encoded by TX78_RS10245.

Subsystem: Histidine metabolism